A KEGG organism pathway
Organism: Burkholderia pseudomultivorans (Prokaryotes > Bacteria > Betaproteobacteria > Burkholderia)
The steps and any description are KEGG's general ones. This genome's genes are matched to them by orthology.

[Reactions]
5-Oxopentanoate <=> Glutarate. 5-Oxopentanoate + NAD+ + H2O <=> Glutarate + NADH + H+ (R02401, EC 1.2.1.20). Catalysed by succinate-semialdehyde dehydrogenase / glutarate-semialdehyde dehydrogenase: gabD (WS57_01290), gabD (WS57_03555), WS57_06460, gabD (WS57_17690), gabD (WS57_24875).
Glutarate => Glutaryl-CoA. Glutarate + Succinyl-CoA <=> Glutaryl-CoA + Succinate (R13035, EC 2.8.3.-). Catalysed by glutaryl-CoA transferase: WS57_25275.
Glutaryl-CoA => Crotonoyl-CoA. Glutaryl-CoA + Electron-transferring flavoprotein <=> Crotonoyl-CoA + Reduced electron-transferring flavoprotein + CO2 (R02488, EC 1.3.8.6). Catalysed by glutaryl-CoA dehydrogenase: WS57_21480.
Crotonoyl-CoA => (S)-3-Hydroxybutanoyl-CoA. (S)-3-Hydroxybutanoyl-CoA <=> Crotonoyl-CoA + H2O (R03026, EC 4.2.1.17). Catalysed by enoyl-CoA hydratase: WS57_20150.
Acetoacetyl-CoA => Acetyl-CoA. 2 Acetyl-CoA <=> CoA + Acetoacetyl-CoA (R00238, EC 2.3.1.9). Catalysed by acetyl-CoA C-acetyltransferase: WS57_14245, WS57_14950, WS57_17065, WS57_27260, WS57_32615.
L-Lysine <=> D-Lysine (R00460, EC 5.1.1.10). Catalysed by amino-acid racemase: WS57_29305.
D-Lysine <=> 6-Amino-2-oxohexanoate (R13034). Catalysed by D-lysine oxidase: WS57_02795, WS57_21650.
Delta1-Piperideine-2-carboxylate => L-Pipecolate. L-Pipecolate + NADP+ <=> Delta1-Piperideine-2-carboxylate + NADPH + H+ (R02203, EC 1.5.1.1, 1.5.1.21). Catalysed by delta1-piperideine-2-carboxylate reductase: WS57_07715; 1-piperideine-2-carboxylate/1-pyrroline-2-carboxylate reductase [NAD(P)H]: WS57_06730.
L-2-Aminoadipate 6-semialdehyde <=> L-2-Aminoadipate (R13037). Catalysed by L-aminoadipate-semialdehyde dehydrogenase: WS57_01805.
(R)-2-Hydroxyglutarate <=> 2-Oxoglutarate (R13036, EC 1.1.-.-). Catalysed by (R)-2-hydroxyglutarate dehydrogenase: WS57_18400.
[Dihydrolipoyllysine-residue succinyltransferase] S-glutaryldihydrolipoyllysine => Glutaryl-CoA. Glutaryl-CoA + Enzyme N6-(dihydrolipoyl)lysine <=> CoA + [Dihydrolipoyllysine-residue succinyltransferase] S-glutaryldihydrolipoyllysine (R02571, EC 2.3.1.61). Catalysed by 2-oxoglutarate dehydrogenase E2 component (dihydrolipoamide succinyltransferase): WS57_26020.
Enzyme N6-(dihydrolipoyl)lysine => Enzyme N6-(lipoyl)lysine. Enzyme N6-(dihydrolipoyl)lysine + NAD+ <=> Enzyme N6-(lipoyl)lysine + NADH + H+ (R07618, EC 1.8.1.4). Catalysed by dihydrolipoyl dehydrogenase: WS57_16585, WS57_26025, WS57_29265.
D-Lysine <=> 6-Amino-2-oxohexanoate. D-Lysine + 2-Oxo acid <=> 6-Amino-2-oxohexanoate + D-Amino acid (R02851, EC 2.6.1.21). Catalysed by D-alanine transaminase: WS57_33205.
Delta1-Piperideine-2-carboxylate => L-Pipecolate. L-Pipecolate + NAD+ <=> Delta1-Piperideine-2-carboxylate + NADH + H+ (R02201, EC 1.5.1.1). Catalysed by 1-piperideine-2-carboxylate/1-pyrroline-2-carboxylate reductase [NAD(P)H]: WS57_06730.
L-Hydroxylysine => 5-Phosphooxy-L-lysine. GTP + L-Hydroxylysine <=> GDP + 5-Phosphooxy-L-lysine (R03378, EC 2.7.1.81). Catalysed by hydroxylysine kinase: WS57_15345.
4-Trimethylammoniobutanal => 4-Trimethylammoniobutanoate. 4-Trimethylammoniobutanal + NAD+ + H2O <=> 4-Trimethylammoniobutanoate + NADH + H+ (R03283, EC 1.2.1.3). Catalysed by aldehyde dehydrogenase (NAD+): WS57_01120, WS57_03625, WS57_16830, WS57_16975, WS57_16995, WS57_17100, WS57_17605, WS57_19035, WS57_24950, WS57_27145, WS57_30830.

This pathway is Lysine degradation - Burkholderia pseudomultivorans.
KEGG pathway bpsl00310
Class: Metabolism > Amino acid metabolism
